# Protein translocation > mitochondrion > inner mitochondrion membrane TIM translocation system > component Pam16

Organism: Oryza brachyantha
Source: MapMan bin assignment (PLAZA 5.0)

Genes assigned to this bin (2):
- LOC102716463 (mitochondrial import inner membrane translocase subunit PAM16 like 2-like)
- LOC102722614 (mitochondrial import inner membrane translocase subunit PAM16 like 2-like)

Identifier: 23.2.3.1
Parent bin: Protein translocation > mitochondrion > inner mitochondrion membrane TIM translocation system
